One subsystem of AGORA2 Raoultella ornithinolytica ornithinolytica strain S12, a genome-scale metabolic model of Raoultella ornithinolytica ornithinolytica strain S12, version 2.01: 8 reactions and 11 genes.

- Acetyl-CoA + Butanoyl-CoA <=> 3-Oxohexanoyl-CoA + CoA in the cytosol. acetyl-CoA C-acyltransferase (butanoyl-CoA) (r) (EC 2.3.1.16), encoded by (TE10_RS20535 or TE10_RS16900 or TE10_RS23040 or TE10_RS03325) or (TE10_RS23040 or TE10_RS16900 or TE10_RS13035 or TE10_RS03325 or TE10_RS15890 or TE10_RS20535).
- Acetyl-CoA + Hexanoyl-CoA (n-C6:0CoA) <=> 3-Oxooctanoyl-CoA + CoA in the cytosol. acetyl-CoA C-acyltransferase (hexanoyl-CoA) (r) (EC 2.3.1.16), encoded by TE10_RS16900 or TE10_RS23040 or TE10_RS03325 or TE10_RS20535.
- Acetyl-CoA + Octanoyl-CoA (n-C8:0CoA) <=> 3-Oxodecanoyl-CoA + CoA in the cytosol. acetyl-CoA C-acyltransferase (octanoyl-CoA) (r) (EC 2.3.1.16), encoded by TE10_RS20535 or TE10_RS03325 or TE10_RS23040 or TE10_RS16900.
- Acetyl-CoA + Decanoyl-CoA (n-C10:0CoA) <=> 3-Oxododecanoyl-CoA + CoA in the cytosol. acetyl-CoA C-acyltransferase (decanoyl-CoA) (r) (EC 2.3.1.16), encoded by TE10_RS03325 or TE10_RS16900 or TE10_RS23040 or TE10_RS20535.
- Acetyl-CoA + Dodecanoyl-CoA (n-C12:0CoA) <=> 3-Oxotetradecanoyl-CoA + CoA in the cytosol. acetyl-CoA C-acyltransferase (dodecanoyl-CoA) (r) (EC 2.3.1.16), encoded by TE10_RS20535 or TE10_RS03325 or TE10_RS23040 or TE10_RS16900.
- Acetyl-CoA + Tetradecanoyl-CoA (n-C14:0CoA) <=> 3-oxopalmitoyl-CoA(4-) + CoA in the cytosol. acetyl-CoA C-acyltransferase (tetradecanoyl-CoA) (r) (EC 2.3.1.16), encoded by TE10_RS03325 or TE10_RS16900 or TE10_RS23040 or TE10_RS20535.
- acyl carrier protein + Acetyl-CoA <=> Acetyl-ACP + CoA in the cytosol. Acetyl Coenzyme A Acp Transacylase (EC 2.3.1.38), encoded by (TE10_RS11360 or TE10_RS18820) and TE10_RS11340.
- acyl carrier protein + Malonyl-CoA <=> CoA + Malonyl-[acyl-carrier protein] in the cytosol. Malonyl Coenzyme A-Acp Transacylase (EC 2.3.1.85), encoded by TE10_RS15805 or TE10_RS11345.

Subsystem: Fatty acid oxidation